L-lysine biosynthesis via DAP pathway in Palaeococcus pacificus DY20341

Class: Amino-acid biosynthesis. Proteins placed by automatic annotation (unreviewed entries).

Sub-pathway: (S)-tetrahydrodipicolinate from L-aspartate
Step 3 of 4: 4-hydroxy-tetrahydrodipicolinate synthase (EC 4.3.3.7). Genes: dapA (PAP_05760, A0A075LUA1)
  L-aspartate 4-semialdehyde + pyruvate = (2S,4S)-4-hydroxy-2,3,4,5-tetrahydrodipicolinate + H2O + H(+) [RHEA:34171]
